Phospholipid biosynthesis in Abyssibius alkaniclasticus 960558

Genome GCF_020447305.1 (Alphaproteobacteria); 6 of 8 orthologous groups present.

- PlsB, Glycerol-3-phosphate O-acyltransferase (COG2937; EC 2.3.1.15): LGT41_RS01995 (WP_274128345.1, 471 aa)
  sn-glycerol 3-phosphate + an acyl-CoA = a 1-acyl-sn-glycero-3-phosphate + CoA
- PlsC, 1-acyl-sn-glycerol-3-phosphate acyltransferase (COG0204; EC 2.3.1.51): LGT41_RS00630 (WP_274128062.1, 242 aa), LGT41_RS13510 (WP_274127433.1, 280 aa)
  a 1-acyl-sn-glycero-3-phosphate + an acyl-CoA = a 1,2-diacyl-sn-glycero-3-phosphate + CoA
- CdsA, CDP-diglyceride synthetase (COG0575; EC 2.7.7.41): LGT41_RS13065 (WP_274127340.1, 292 aa)
  a 1,2-diacyl-sn-glycero-3-phosphate + CTP + H(+) = a CDP-1,2-diacyl-sn-glycerol + diphosphate
- PgsA, Phosphatidylglycerophosphate synthase (COG0558; EC 2.7.8.5): LGT41_RS02390 (WP_274128429.1, 222 aa)
  a CDP-1,2-diacyl-sn-glycerol + sn-glycerol 3-phosphate = a 1,2-diacyl-sn-glycero-3-phospho-(1'-sn-glycero-3'-phosphate) + CMP + H(+)
- PgpA, Phosphatidylglycerophosphatase A (COG1267; EC 3.1.3.27): LGT41_RS12725 (WP_274127266.1, 163 aa)
  a 1,2-diacyl-sn-glycero-3-phospho-(1'-sn-glycero-3'-phosphate) + H2O = a 1,2-diacyl-sn-glycero-3-phospho-(1'-sn-glycerol) + phosphate
- PgpB, Membrane-associated phospholipid phosphatase (COG0671; EC 3.1.3.27): LGT41_RS15660 (WP_274127896.1, 657 aa)
  a 1,2-diacyl-sn-glycero-3-phospho-(1'-sn-glycero-3'-phosphate) + H2O = a 1,2-diacyl-sn-glycero-3-phospho-(1'-sn-glycerol) + phosphate
Not found in this genome: Cls (COG1502), Psd (COG0688)
